type I lipoteichoic acid biosynthesis (S. aureus) in Desmarestia herbacea
Subsystem of 16bestgem Desmarestia herbacea MALE, a genome-scale metabolic model of Desmarestia herbacea. It holds 5 reactions and 33 genes.

- ATP + a 1,2-diacyl-sn-glycerol => H+ + a phosphatidate + ADP in the cytosol. 1,2-diacylglycerol kinase (ambiguous), encoded by (D_herbacea_M_contig22_5886_1) or (D_herbacea_M_contig202_5287_1) or (D_herbacea_M_contig236_6387_1) or (D_herbacea_M_contig11_956_1) or (D_herbacea_M_contig298_7962_1) or (D_herbacea_M_contig78_14825_1) or (D_herbacea_M_contig202_5286_1) or (D_herbacea_M_contig202_5286_1 and D_herbacea_M_contig202_5287_1) or (D_herbacea_M_contig121_1551_1 and D_herbacea_M_contig6_13333_1) or (D_herbacea_M_contig325_8725_1).
- CTP + a phosphatidate + H+ => a CDP-diacylglycerol + diphosphate in the cytosol. CDP diglyceride pyrophosphorylase, encoded by (D_herbacea_M_contig89_15582_1) or (D_herbacea_M_contig54_12555_1) or (D_herbacea_M_contig68_13958_1) or (D_herbacea_M_contig260_7027_1) or (D_herbacea_M_contig8_14944_1) or (D_herbacea_M_contig11_850_1) or (D_herbacea_M_contig3_8081_1) or (D_herbacea_M_contig71_14316_1).
- a CDP-diacylglycerol + sn-glycerol 3-phosphate => CMP + a phosphatidylglycerophosphate + H+ in the cytosol. 3-phosphatidyl-1'-glycerol-3'-phosphate synthase, encoded by D_herbacea_M_contig281_7667_1.
- a phosphatidylglycerophosphate + H2O => a phosphatidylglycerol + phosphate in the cytosol. phosphatidylglycerophosphatase, encoded by (D_herbacea_M_contig2_4963_1) or (D_herbacea_M_contig9_15686_1) or (D_herbacea_M_contig133_2131_1) or (D_herbacea_M_contig8_14974_1).
- H+ + UTP + α-D-glucopyranose 1-phosphate <=> UDP-α-D-glucose + diphosphate in the cytosol. UTP:alpha-D-glucose-1-phosphate uridylyltransferase, encoded by (D_herbacea_M_contig68_13980_1) or (D_herbacea_M_contig15_2840_1) or (D_herbacea_M_contig59_13141_1) or (D_herbacea_M_contig97_16118_1) or (D_herbacea_M_contig114_1221_1) or (D_herbacea_M_contig359_9325_1) or (D_herbacea_M_contig405_10357_1) or (D_herbacea_M_contig68_13980_1 and D_herbacea_M_contig114_1221_1) or (D_herbacea_M_contig6_13236_1) or (D_herbacea_M_contig196_4708_1) or (D_herbacea_M_contig43_10758_1).

Genes: D_herbacea_M_contig89_15582_1, D_herbacea_M_contig54_12555_1, D_herbacea_M_contig68_13958_1, D_herbacea_M_contig260_7027_1, D_herbacea_M_contig8_14944_1, D_herbacea_M_contig11_850_1, D_herbacea_M_contig3_8081_1, D_herbacea_M_contig71_14316_1, D_herbacea_M_contig22_5886_1, D_herbacea_M_contig202_5287_1, D_herbacea_M_contig236_6387_1, D_herbacea_M_contig11_956_1, D_herbacea_M_contig298_7962_1, D_herbacea_M_contig78_14825_1, D_herbacea_M_contig202_5286_1, D_herbacea_M_contig121_1551_1, D_herbacea_M_contig6_13333_1, D_herbacea_M_contig325_8725_1, D_herbacea_M_contig68_13980_1, D_herbacea_M_contig15_2840_1, D_herbacea_M_contig59_13141_1, D_herbacea_M_contig97_16118_1, D_herbacea_M_contig114_1221_1, D_herbacea_M_contig359_9325_1, D_herbacea_M_contig405_10357_1, D_herbacea_M_contig6_13236_1, D_herbacea_M_contig196_4708_1, D_herbacea_M_contig43_10758_1, D_herbacea_M_contig2_4963_1, D_herbacea_M_contig9_15686_1, D_herbacea_M_contig133_2131_1, D_herbacea_M_contig8_14974_1, D_herbacea_M_contig281_7667_1